A KEGG organism pathway
Organism: Magnetospirillum sp. XM-1 (Prokaryotes > Bacteria > Alphaproteobacteria > Magnetospirillum)
Genes are placed on KEGG's reference pathway by orthology. The organism may not use every step.

[Reactions]
Succinate + Quinone => Fumarate + Hydroquinone. Quinone + Succinate <=> Hydroquinone + Fumarate (R02164, EC 1.3.5.1). Catalysed by succinate dehydrogenase flavoprotein subunit: sdhA (XM1_1402); succinate dehydrogenase iron-sulfur subunit: sdhB (XM1_1401); succinate dehydrogenase cytochrome b subunit: sdhC (XM1_1404); succinate dehydrogenase membrane anchor subunit: sdhD (XM1_1403).
Ubiquinone + NADH + H+ => Ubiquinol + NAD+. Ubiquinone + NADH + H+ + 4 H+ <=> Ubiquinol + NAD+ + 4 H+ (R11945, EC 7.1.1.2). Catalysed by NADH-quinone oxidoreductase subunit A: nuoA (XM1_3597); NADH-quinone oxidoreductase subunit B: nuoB (XM1_3596); NADH-quinone oxidoreductase subunit C: nuoC (XM1_3595); NADH-quinone oxidoreductase subunit D: nuoD (XM1_3594); NADH-quinone oxidoreductase subunit E: nuoE (XM1_3593); NADH-quinone oxidoreductase subunit F: nuoF (XM1_3592); NADH-quinone oxidoreductase subunit G: nuoG (XM1_3591); NADH-quinone oxidoreductase subunit H: nuoH (XM1_3590); NADH-quinone oxidoreductase subunit I: nuoI (XM1_3589); NADH-quinone oxidoreductase subunit J: nuoJ (XM1_3588); NADH-quinone oxidoreductase subunit K: nuoK (XM1_3587); NADH-quinone oxidoreductase subunit L: nuoL (XM1_3586); NADH-quinone oxidoreductase subunit M: nuoM (XM1_3585); NADH-quinone oxidoreductase subunit N: nuoN (XM1_3584).

[Other genes on the map]
petA (XM1_0304): Ubiquinol-cytochrome c reductase iron-sulfur subunit [K00411; EC 7.1.1.8]
XM1_0305: Cytochrome b/c1 [K00410]
ctaB (XM1_3043): Protoheme IX farnesyltransferase 2 [K02257; EC 2.5.1.141]
XM1_4502: Protoheme IX farnesyltransferase 1 [K02257; EC 2.5.1.141]
ctaE (XM1_2921): Cytochrome c oxidase subunit III [K02276; EC 7.1.1.9]
ctaD (XM1_2923): cytochrome c oxidase, subunit I [K02274; EC 7.1.1.9]
XM1_3042: Heme/copper-type cytochrome/quinol oxidase, subunit 1 [K02274; EC 7.1.1.9]
XM1_3047: putative Permease [K02274; EC 7.1.1.9]
ctaC (XM1_2924): cytochrome c oxidase, subunit II [K02275; EC 7.1.1.9]
XM1_3041: Heme/copper-type cytochrome/quinol oxidase, subunit 2 [K02275; EC 7.1.1.9]
XM1_3048: Heme/copper-type cytochrome/quinol oxidases, subunit [K02275; EC 7.1.1.9]
ctaG (XM1_2922): Cytochrome c oxidase assembly protein CtaG [K02258]
ctaA (XM1_3039): Heme A synthase [K02259; EC 1.17.99.9]
fixN (XM1_0509): Cytochrome C oxydase, CytN subunit [K00404; EC 7.1.1.9]
fixO (XM1_0510): Cytochrome C oxidase, CytO subunit [K00405]
fixQ (XM1_0511): Cytochrome c oxidase CytQ subunit [K00407]
fixP (XM1_0512): Cytochrome C oxidase, CytP subunit [K00406]
XM1_4309: Cytochrome c2 iso-2 [K08738]
cycA (XM1_1890): Cytochrome C2(Cytochrome c domain,26-121) [K08738]
XM1_2663: conserved exported protein of unknown function [K08738]
XM1_2730: putative Methyl-accepting chemotaxis protein [K08738]
atpA (XM1_0360): F1 sector of membrane-bound ATP synthase, alpha subunit [K02111; EC 7.1.2.2, 7.2.2.1]
atpD (XM1_0358): membrane-bound ATP synthase, F1 sector, beta-subunit [K02112; EC 7.1.2.2, 7.2.2.1]
atpG (XM1_0359): ATP synthase gamma chain [K02115]
atpH (XM1_0361): ATP synthase subunit delta [K02113]
atpC (XM1_0357): F1 sector of membrane-bound ATP synthase, epsilon subunit [K02114]
atpB (XM1_1328): ATP synthase subunit a(ATPase, F0 complex, subunit A,13-262) [K02108]
atpF (XM1_1325): ATP synthase subunit b(ATPase, F0 complex, subunit B/B', bacterial/chloroplast,25-152) [K02109]
atpG (XM1_1326): ATP synthase subunit b'(ATPase, F0 complex, subunit B/B', bacterial/chloroplast,13-135) [K02109]
atpE (XM1_1327): ATP synthase subunit c(ATPase, F0/V0 complex, subunit C,4-74) [K02110]
ppa (XM1_0783): inorganic pyrophosphatase [K01507; EC 3.6.1.1]
ppk (XM1_3696): Polyphosphate kinase [K00937; EC 2.7.4.1]
XM1_3173: conserved protein of unknown function(containing PPK2_P_aer: polyphosphate kinase 2 domain,76-301;containing P-loop containing nucleoside triphosphate hydrolases domain.105-301;) [K22468; EC 2.7.4.34]

Name of this pathway: Oxidative phosphorylation - Magnetospirillum sp. XM-1
KEGG pathway magx00190
Class: Metabolism > Energy metabolism

[Modules complete in this genome]
Cytochrome c oxidase, cbb3-type (M00156)
NADH:quinone oxidoreductase, prokaryotes (M00144)
Succinate dehydrogenase, prokaryotes (M00149)
Cytochrome bc1 complex respiratory unit (M00151)
Cytochrome c oxidase, prokaryotes (M00155)
F-type ATPase, prokaryotes and chloroplasts (M00157)
